AMP biosynthesis via de novo pathway in Natronorubrum texcoconense

Class: Purine metabolism. Proteins placed by automatic annotation (unreviewed entries).

Sub-pathway: AMP from IMP
Step 1 of 2: adenylosuccinate synthase (EC 6.3.4.4). Genes: purA (SAMN04515672_1757, A0A1G8XHX4)
  IMP + L-aspartate + GTP = N(6)-(1,2-dicarboxyethyl)-AMP + GDP + phosphate + 2 H(+) [RHEA:15753]
Step 2 of 2: adenylosuccinate lyase (EC 4.3.2.2). Genes: SAMN04515672_2040 (A0A1G8Y7A4)
  (2S)-2-[5-amino-1-(5-phospho-beta-D-ribosyl)imidazole-4-carboxamido]succinate = 5-amino-1-(5-phospho-beta-D-ribosyl)imidazole-4-carboxamide + fumarate [RHEA:23920]
  N(6)-(1,2-dicarboxyethyl)-AMP = fumarate + AMP [RHEA:16853]
